EMBL GEMs Paenibacillus larvae subsp larvae ATCC 9545: Tyrosine, Tryptophan, and Phenylalanine Metabolism
Organism: Paenibacillus larvae subsp larvae ATCC 9545
19 reactions and 20 genes.
The model file names no subsystems; reactions are grouped by the subsystem or pathway that their identifiers have in BiGG, VMH, KEGG or MetaCyc, so a group may be only a fragment of its pathway.

1. 3-deoxy-D-arabino-heptulosonate 7-phosphate synthetase, EC 2.5.1.54
   D-Erythrose 4-phosphate + H2O + Phosphoenolpyruvate => 2-Dehydro-3-deoxy-D-arabino-heptonate 7-phosphate + Phosphate  (cytosol)
   Genes: WP_023483076.1

2. 3-dehydroquinate synthase, EC 4.2.3.4
   2-Dehydro-3-deoxy-D-arabino-heptonate 7-phosphate => 3-Dehydroquinate + Phosphate  (cytosol)
   Genes: WP_036658403.1

3. 3-dehydroquinate dehydratase, irreversible, EC 4.2.1.10
   3-Dehydroquinate => 3-Dehydroshikimate + H2O  (cytosol)
   Genes: WP_024095043.1

4. Shikimate dehydrogenase, EC 1.1.1.282
   3-Dehydroshikimate + H+ + NADPH <=> NADP+ + Shikimate  (cytosol)
   Genes: WP_023483867.1

5. Shikimate kinase, EC 2.7.1.71
   ATP + Shikimate => ADP + H+ + Shikimate 5-phosphate  (cytosol)
   Genes: WP_023484136.1

6. 3-phosphoshikimate 1-carboxyvinyltransferase, EC 2.5.1.19
   Phosphoenolpyruvate + Shikimate 5-phosphate <=> 5-O-(1-Carboxyvinyl)-3-phosphoshikimate + Phosphate  (cytosol)
   Genes: WP_023484133.1

7. Chorismate synthase, EC 4.2.3.5
   5-O-(1-Carboxyvinyl)-3-phosphoshikimate => Chorismate + Phosphate  (cytosol)
   Genes: WP_023482653.1

8. Anthranilate synthase, EC 4.1.3.27
   Chorismate + L-Glutamine => Anthranilate + L-Glutamate + H+ + Pyruvate  (cytosol)
   Genes: WP_023482656.1 and WP_036655532.1

9. Anthranilate phosphoribosyltransferase, EC 2.4.2.18
   Anthranilate + 5-Phospho-alpha-D-ribose 1-diphosphate => Diphosphate + N-(5-Phospho-D-ribosyl)anthranilate  (cytosol)
   Genes: WP_023482657.1

10. Phosphoribosylanthranilate isomerase (irreversible), EC 5.3.1.24
   N-(5-Phospho-D-ribosyl)anthranilate => 1-(2-Carboxyphenylamino)-1-deoxy-D-ribulose 5-phosphate  (cytosol)

11. Indole-3-glycerol-phosphate synthase, EC 4.1.1.48
   1-(2-Carboxyphenylamino)-1-deoxy-D-ribulose 5-phosphate + H+ => C'-(3-Indolyl)-glycerol 3-phosphate + CO2 + H2O  (cytosol)
   Genes: WP_023482658.1

12. Tryptophan synthase (indoleglycerol phosphate), EC 4.2.1.20
   C'-(3-Indolyl)-glycerol 3-phosphate + L-Serine => Glyceraldehyde 3-phosphate + H2O + L-Tryptophan  (cytosol)
   Genes: WP_023482661.1 and WP_036657905.1

13. Tryptophan synthase (indoleglycerol phosphate), EC 4.2.1.20
   C'-(3-Indolyl)-glycerol 3-phosphate => Glyceraldehyde 3-phosphate + Indole  (cytosol)
   Genes: WP_023482661.1

14. Tryptophan synthase (indole), EC 4.2.1.20
   Indole + L-Serine => H2O + L-Tryptophan  (cytosol)
   Genes: WP_036657905.1

15. Phenylalanine transaminase, EC 2.6.1.9
   2-Oxoglutarate + L-Phenylalanine <=> L-Glutamate + Phenylpyruvate  (cytosol)
   Genes: WP_023482662.1 or WP_023485016.1 or WP_023485569.1 or WP_042119337.1

16. Tyrosine transaminase, EC 2.6.1.1, 2.6.1.5, 2.6.1.57
   2-Oxoglutarate + L-Tyrosine <=> 3-(4-Hydroxyphenyl)pyruvate + L-Glutamate  (cytosol)
   Genes: WP_023482662.1 or WP_023485016.1 or WP_023485569.1 or WP_042119337.1

17. Indolepyruvate ferredoxin oxidoreductase (hydroxyphenylpyvurate)
   3-(4-Hydroxyphenyl)pyruvate + CoA + Ferredoxin (oxidized form 4:2) <=> CO2 + H+ + 4 Hydroxyphenylacetyl CoA C29H42N7O18P3S + Ferredoxin (reduced form 4:2)  (cytosol)

18. Chorismate mutase, EC 5.4.99.5
   Chorismate => Prephenate  (cytosol)
   Genes: WP_023482655.1 or WP_023482981.1 or WP_023483076.1

19. Prephenate dehydratase, EC 4.2.1.91
   H+ + Prephenate => CO2 + H2O + Phenylpyruvate  (cytosol)
   Genes: WP_023482985.1

Genes: WP_023482657.1, WP_023482656.1, WP_036655532.1, WP_023482655.1, WP_023482981.1, WP_023483076.1, WP_023482653.1, WP_036658403.1, WP_024095043.1, WP_023482658.1, WP_023482662.1, WP_023485016.1, WP_023485569.1, WP_042119337.1, WP_023482985.1, WP_023484133.1, WP_023483867.1, WP_023484136.1, WP_023482661.1, WP_036657905.1